Cell wall organisation > hemicellulose > xyloglucan > modification and degradation > 1,6-alpha-xylosidase
Arabidopsis thaliana, MapMan bin assignment (PLAZA 5.0)

Identifier: 21.2.1.2.5
Parent bin: Cell wall organisation > hemicellulose > xyloglucan > modification and degradation

Genes assigned to this bin (2):
- AT3G45940 (Glycosyl hydrolases family 31 protein)
- XYL1 (alpha-xylosidase 1)
